One subsystem of EMBL GEMs Paenibacillus sanguinis 2301083 DSM 16941, a genome-scale metabolic model of Paenibacillus sanguinis 2301083 DSM 16941: 28 reactions and 18 genes.
The model file names no subsystems; reactions are grouped by the subsystem or pathway that their identifiers have in BiGG, VMH, KEGG or MetaCyc, so a group may be only a fragment of its pathway.

reaction | equation | compartment | EC | gene rule | PMID
4 aminobutyrate reversible transport in via proton symport | 4-Aminobutanoate [extracellular space] + H+ [extracellular space] ⇌ 4-Aminobutanoate [cytosol] + H+ [cytosol] | several | - | WP_018750975.1 | -
Acetaldehyde reversible transport | Acetaldehyde [extracellular space] ⇌ Acetaldehyde [cytosol] | several | - | none (spontaneous) | -
L arganine reversible transport via proton symport | L-Arginine [extracellular space] + H+ [extracellular space] → L-Arginine [cytosol] + H+ [cytosol] | several | - | WP_018750091.1 or WP_018750975.1 | -
Benzoate transport (diffusion) | Benzoate [extracellular space] ⇌ Benzoate [cytosol] | several | - | none (spontaneous) | -
Lysine/Cadaverine antiporter | 1,5-Diaminopentane [cytosol] + H+ [extracellular space] + L-Lysine [extracellular space] → H+ [cytosol] + L-Lysine [cytosol] + 1,5-Diaminopentane [extracellular space] | several | - | - | -
Choline transport via proton symport | Choline [extracellular space] + H+ [extracellular space] ⇌ Choline [cytosol] + H+ [cytosol] | several | - | - | -
CO2 transporter via diffusion | CO2 [extracellular space] ⇌ CO2 [cytosol] | several | - | none (spontaneous) | -
Deoxyadenosine transport in via proton symport | Deoxyadenosine [extracellular space] + H+ [extracellular space] → Deoxyadenosine [cytosol] + H+ [cytosol] | several | - | WP_018752779.1 | -
M-diaminopimelic acid ABC transport | ATP [cytosol] + H2O [cytosol] + Meso-2,6-Diaminoheptanedioate [extracellular space] → Meso-2,6-Diaminoheptanedioate [cytosol] + ADP [cytosol] + H+ [cytosol] + Phosphate [cytosol] | several | - | - | -
Deoxyribose transport via ABC system | ATP [cytosol] + H2O [cytosol] + Deoxyribose [extracellular space] → ADP [cytosol] + H+ [cytosol] + Phosphate [cytosol] + Deoxyribose [cytosol] | several | - | - | -
Ethanolamine transport via diffusion  extracellular | Ethanolamine [extracellular space] ⇌ Ethanolamine [cytosol] | several | - | - | -
L-fucose transport via proton symport | L-Fucose [extracellular space] + H+ [extracellular space] ⇌ L-Fucose [cytosol] + H+ [cytosol] | several | - | - | -
Glycolate transport via proton symport, reversible | Glycolate [extracellular space] + H+ [extracellular space] ⇌ Glycolate [cytosol] + H+ [cytosol] | several | - | - | -
Glycine reversible transport via proton symport | Glycine [extracellular space] + H+ [extracellular space] ⇌ Glycine [cytosol] + H+ [cytosol] | several | - | WP_018750344.1 or WP_018750975.1 | -
Guanosine transport in via proton symport | Guanosine [extracellular space] + H+ [extracellular space] → Guanosine [cytosol] + H+ [cytosol] | several | - | WP_018752779.1 | -
Guanine reversible transport via proton symport | Guanine [extracellular space] + H+ [extracellular space] → Guanine [cytosol] + H+ [cytosol] | several | - | WP_018753495.1 | -
H2O transport via diffusion | H2O [extracellular space] ⇌ H2O [cytosol] | several | - | none (spontaneous) | -
H2St | Hydrogen sulfide [extracellular space] ⇌ Hydrogen sulfide [cytosol] | several | - | none (spontaneous) | -
Hypoxanthine reversible transport via proton symport | H+ [extracellular space] + Hypoxanthine [extracellular space] → H+ [cytosol] + Hypoxanthine [cytosol] | several | - | WP_018753495.1 | -
Potassium reversible transport  via proton symport | H+ [extracellular space] + Potassium [extracellular space] → H+ [cytosol] + Potassium [cytosol] | several | - | WP_018753780.1 or (WP_018752083.1 and WP_018753780.1) or (WP_018753780.1 and WP_083930157.1) | -
Sodium proton antiporter  HNA is 11 | Sodium [cytosol] + H+ [extracellular space] → H+ [cytosol] + Sodium [extracellular space] | several | - | WP_018752076.1 or WP_018752078.1 or WP_018752080.1 or WP_018752081.1 or WP_018752914.1 or WP_018752916.1 or WP_018752918.1 | -
Ammonia reversible transport | Ammonium [extracellular space] ⇌ Ammonium [cytosol] | several | - | WP_018750489.1 (can also be spontaneous) | -
O2 transport  diffusion | O2 [extracellular space] ⇌ O2 [cytosol] | several | - | none (spontaneous) | -
Phosphate reversible transport via symport | H+ [extracellular space] + Phosphate [extracellular space] ⇌ H+ [cytosol] + Phosphate [cytosol] | several | - | WP_018753715.1 | -
L proline reversible transport via proton symport | H+ [extracellular space] + L-Proline [extracellular space] ⇌ H+ [cytosol] + L-Proline [cytosol] | several | - | WP_018750975.1 | -
Spermidine transport out via proton antiport | Spermidine [cytosol] + H+ [extracellular space] → H+ [cytosol] + Spermidine [extracellular space] | several | - | WP_018753178.1 | -
Thiamine transport in via proton symport | H+ [extracellular space] + Thiamin [extracellular space] → H+ [cytosol] + Thiamin [cytosol] | several | - | - | -
Xanthosine transport in via proton symport | H+ [extracellular space] + Xanthosine [extracellular space] ⇌ H+ [cytosol] + Xanthosine [cytosol] | several | - | WP_018752779.1 | -

Genes: WP_018750975.1, WP_018750091.1, WP_018752779.1, WP_018750344.1, WP_018753495.1, WP_018753780.1, WP_018752083.1, WP_083930157.1, WP_018752076.1, WP_018752078.1, WP_018752080.1, WP_018752081.1, WP_018752914.1, WP_018752916.1, WP_018752918.1, WP_018750489.1, WP_018753715.1, WP_018753178.1

Subsystem: Transport, extracellular